Organism: Digitaria exilis
Source: MapMan bin assignment (PLAZA 5.0)

Genes assigned to this bin (2):
- Dexi6A01G0014740
- Dexi6B01G0013030

MapMan bin: Cellular respiration > glycolysis > cytosolic glycolysis > glyceraldehyde 3-phosphate dehydrogenase activities > NADP-dependent glyceraldehyde 3-phosphate dehydrogenase
Identifier: 2.1.1.4.2
Parent bin: Cellular respiration > glycolysis > cytosolic glycolysis > glyceraldehyde 3-phosphate dehydrogenase activities
